A KEGG organism pathway
Organism: Sebaldella termitidis (Prokaryotes > Bacteria > Fusobacteriota > Sebaldella)
Genes are placed on KEGG's reference pathway by orthology. The organism may not use every step.

Reactions:
di-trans,poly-cis-Undecaprenyl diphosphate => di-trans,poly-cis-Undecaprenyl phosphate. di-trans,poly-cis-Undecaprenyl diphosphate + H2O <=> di-trans,poly-cis-Undecaprenyl phosphate + Orthophosphate (R05627, EC 3.6.1.27). Catalysed by undecaprenyl-diphosphatase: Sterm_4087.
UDP-D-glucose + 1,2-Diacyl-sn-glycerol => alpha-Glc-DAG. UDP-D-glucose + 1,2-Diacyl-sn-glycerol <=> UDP + alpha-Glc-DAG (R12902, EC 2.4.1.337). Catalysed by 1,2-diacylglycerol 3-alpha-glucosyltransferase: Sterm_3634.

Other genes on the map:
Sterm_0211: cell envelope-related transcriptional attenuator [K01005; EC 2.7.8.-]

The pathway described above: Teichoic acid biosynthesis - Sebaldella termitidis
KEGG pathway str00552
Class: Metabolism > Glycan biosynthesis and metabolism

Teichoic acids (TAs) are a class of cell surface glycopolymers found in the cell wall of Gram-positive bacteria. They are anionic polymers consisting of glycerol phosphate (GroP) or ribitol phosphate (RboP) repeat units linked by phosphodiester bonds. There are two types of teichoic acids: wall teichoic acid (WTA), which is attached to peptidoglycan by a disaccharide linkage unit, and lipoteichoic acid (LTA), which is attached to the plasma membrane by the Glc-DAG anchor. The repat units of both WTA and LTA may further be modified by glycosyl residues and/or D-alanine esters, generating structural variations.
